Pathway: Pyrimidine metabolism - Candidatus Phytoplasma fraxini
KEGG pathway pfra00240
Organism: Candidatus Phytoplasma fraxini (Prokaryotes > Bacteria > Mycoplasmatota > Phytoplasma)
Projected from a reference pathway through KEGG orthologs, so not all of it need apply to this organism.
Only part of this genome's gene assignments is listed here.
Class: Metabolism > Nucleotide metabolism

Reactions
dTMP => dTDP. ATP + dTMP <=> ADP + dTDP (R02094, EC 2.7.4.9). Catalysed by dTMP kinase: AshY1_00610, AshY1_01210.
dUMP => dUDP. ATP + dUMP <=> ADP + dUDP (R02098, EC 2.7.4.9). Catalysed by dTMP kinase: AshY1_00610, AshY1_01210.
